Organism: Treponema succinifaciens DSM 2489. Proteins placed by automatic annotation (unreviewed entries).

Sub-pathway: 7,8-dihydroneopterin triphosphate from GTP
Step 1 of 1: GTP cyclohydrolase I (EC 3.5.4.16). Genes: folE2 (Tresu_1521, F2NSW9)
  GTP + H2O = 7,8-dihydroneopterin 3'-triphosphate + formate + H(+) [RHEA:17473]

Pathway: 7,8-dihydroneopterin triphosphate biosynthesis (cofactor biosynthesis) in Treponema succinifaciens DSM 2489.
